Organism: Sutterella megalosphaeroides 6FBBBH3, genome GCF_003609995.1 (Betaproteobacteria); 15 of 20 orthologous groups of one pathway present.

- PurF, Glutamine phosphoribosylpyrophosphate amidotransferase (COG0034; EC 2.4.2.14): S6FBBBH3_RS09165 (WP_120177453.1, 509 aa)
- PurD, Phosphoribosylamine-glycine ligase (COG0151; EC 6.3.4.13): S6FBBBH3_RS10795 (WP_120177724.1, 429 aa)
- PurN, Folate-dependent phosphoribosylglycinamide formyltransferase (COG0299; EC 2.1.2.2): S6FBBBH3_RS03115 (WP_120176370.1, 215 aa)
- PurL1, Phosphoribosylformylglycinamidine (FGAM) synthase, synthetase domain (COG0046; EC 6.3.5.3): S6FBBBH3_RS04885 (WP_120176684.1, 1316 aa)
- PurL2, Phosphoribosylformylglycinamidine (FGAM) synthase, glutamine amidotransferase domain (COG0047; EC 6.3.5.3): S6FBBBH3_RS04885 (WP_120176684.1, 1316 aa)
- PurM, Phosphoribosylaminoimidazole (AIR) synthetase (COG0150; EC 6.3.3.1): S6FBBBH3_RS02400 (WP_120176257.1, 342 aa)
- PurK, Phosphoribosylaminoimidazole carboxylase (NCAIR synthetase) (COG0026; EC 6.3.4.18): S6FBBBH3_RS10645 (WP_120177698.1, 390 aa)
- PurE, Phosphoribosylcarboxyaminoimidazole (NCAIR) mutase (COG0041; EC 5.4.99.18): S6FBBBH3_RS10640 (WP_120177697.1, 169 aa)
- PurC, Phosphoribosylaminoimidazole-succinocarboxamide (SAICAR) synthase (COG0152; EC 6.3.2.6): S6FBBBH3_RS10635 (WP_120177696.1, 296 aa)
- PurB, Adenylosuccinate lyase (COG0015; EC 4.3.2.2): S6FBBBH3_RS10695 (WP_120177707.1, 454 aa)
- PurH, Phosphoribosylaminoimidazolecarboxamide formyltransferase (AICAR transformylase) (COG0138; EC 2.1.2.3): S6FBBBH3_RS00155 (WP_120175808.1, 517 aa)
- PurA, Adenylosuccinate synthase (COG0104; EC 6.3.4.4): S6FBBBH3_RS10030 (WP_120177599.1, 432 aa)
- GuaB, IMP dehydrogenase/GMP reductase (COG0516; EC 1.1.1.205): S6FBBBH3_RS01650 (WP_120176123.1, 348 aa), S6FBBBH3_RS08975 (WP_120177423.1, 489 aa)
- GuaA1, GMP synthase, glutamine amidotransferase domain (COG0518; EC 6.3.5.2): S6FBBBH3_RS08980 (WP_120177424.1, 521 aa)
- GuaA2, GMP synthase, PP-ATPase domain/subunit (COG0519; EC 6.3.5.2): S6FBBBH3_RS08980 (WP_120177424.1, 521 aa)
Not found in this genome: PurT (COG0027), PurU (COG0788), PurS (COG1828), PurP (COG1759), PurO (COG3363)

Pathway or system: Purine biosynthesis.
